Propanoate degradation in Dyella monticola

Class: Organic acid metabolism. Proteins placed by automatic annotation (unreviewed entries).

Member: aconitate hydratase (EC 4.2.1.3); 2-methylcitrate dehydratase (EC 4.2.1.79). Genes: DWU98_03875 (A0A370X9V2)
  citrate = D-threo-isocitrate [RHEA:10336]
  (2S,3S)-2-methylcitrate = 2-methyl-cis-aconitate + H2O [RHEA:17725]
Member: aconitate hydratase (EC 4.2.1.3); 2-methylisocitrate dehydratase (EC 4.2.1.99). Genes: acnB (DWU98_05765, A0A370X5W0)
  citrate = D-threo-isocitrate [RHEA:10336]
  (2S,3R)-3-hydroxybutane-1,2,3-tricarboxylate = 2-methyl-cis-aconitate + H2O [RHEA:17941]
Member: methylisocitrate lyase (EC 4.1.3.30). Genes: prpB (DWU98_03820, A0A370X9I3)
  (2S,3R)-3-hydroxybutane-1,2,3-tricarboxylate = pyruvate + succinate [RHEA:16809]
